Eremothecium_sinecaudum (Yeast-Species-GEMs, models): Reactions with no subsystem (part 7 of 9)
Organism: Eremothecium sinecaudum
1572 reactions and 251 genes.

1142. phosphatidylethanolamine (1-16:1, 2-18:1) transport, mitochondrial membrane-ER membrane
   phosphatidylethanolamine (1-16:1, 2-18:1) [mitochondrial membrane] <=> phosphatidylethanolamine (1-16:1, 2-18:1) [endoplasmic reticulum membrane]

1143. phosphatidylethanolamine (1-16:1, 2-18:1) [endoplasmic reticulum membrane] SLIME rxn
   phosphatidylethanolamine (1-16:1, 2-18:1) [endoplasmic reticulum membrane] => 0.715992 phosphatidylethanolamine backbone [endoplasmic reticulum membrane] + 0.254413 C16:1 chain [cytoplasm] + 0.282467 C18:1 chain [cytoplasm]
   Note: NOTES: pseudo-reaction part of the SLIMEr formalism (PR #112); units in mg/gDWh

1144. phosphatidylethanolamine (1-16:1, 2-18:1) transport, ER membrane-lipid particle
   phosphatidylethanolamine (1-16:1, 2-18:1) [endoplasmic reticulum membrane] <=> phosphatidylethanolamine (1-16:1, 2-18:1) [lipid particle]

1145. phosphatidylethanolamine (1-16:1, 2-18:1) transport, Golgi membrane-ER membrane
   phosphatidylethanolamine (1-16:1, 2-18:1) [Golgi membrane] <=> phosphatidylethanolamine (1-16:1, 2-18:1) [endoplasmic reticulum membrane]
   Genes: A0A109UZK0_9SACH or A0A0X8HVD5_9SACH

1146. phosphatidylethanolamine (1-16:1, 2-18:1) transport, vacuolar membrane-ER membrane
   phosphatidylethanolamine (1-16:1, 2-18:1) [vacuolar membrane] <=> phosphatidylethanolamine (1-16:1, 2-18:1) [endoplasmic reticulum membrane]

1147. phosphatidylethanolamine (1-16:1, 2-18:1) transport, ER membrane-cell envelope
   phosphatidylethanolamine (1-16:1, 2-18:1) [endoplasmic reticulum membrane] <=> phosphatidylethanolamine (1-16:1, 2-18:1) [cell envelope]
   Genes: A0A109UZK0_9SACH or A0A0X8HVD5_9SACH

1148. phosphatidylethanolamine (1-18:0, 2-18:1) transport, mitochondrial membrane-ER membrane
   phosphatidylethanolamine (1-18:0, 2-18:1) [mitochondrial membrane] <=> phosphatidylethanolamine (1-18:0, 2-18:1) [endoplasmic reticulum membrane]

1149. phosphatidylethanolamine (1-18:0, 2-18:1) [endoplasmic reticulum membrane] SLIME rxn
   phosphatidylethanolamine (1-18:0, 2-18:1) [endoplasmic reticulum membrane] => 0.746062 phosphatidylethanolamine backbone [endoplasmic reticulum membrane] + 0.284483 C18:0 chain [cytoplasm] + 0.282467 C18:1 chain [cytoplasm]
   Note: NOTES: pseudo-reaction part of the SLIMEr formalism (PR #112); units in mg/gDWh

1150. phosphatidylethanolamine (1-18:0, 2-18:1) transport, ER membrane-lipid particle
   phosphatidylethanolamine (1-18:0, 2-18:1) [endoplasmic reticulum membrane] <=> phosphatidylethanolamine (1-18:0, 2-18:1) [lipid particle]

1151. phosphatidylethanolamine (1-18:0, 2-18:1) transport, Golgi membrane-ER membrane
   phosphatidylethanolamine (1-18:0, 2-18:1) [Golgi membrane] <=> phosphatidylethanolamine (1-18:0, 2-18:1) [endoplasmic reticulum membrane]
   Genes: A0A109UZK0_9SACH or A0A0X8HVD5_9SACH

1152. phosphatidylethanolamine (1-18:0, 2-18:1) transport, vacuolar membrane-ER membrane
   phosphatidylethanolamine (1-18:0, 2-18:1) [vacuolar membrane] <=> phosphatidylethanolamine (1-18:0, 2-18:1) [endoplasmic reticulum membrane]

1153. phosphatidylethanolamine (1-18:0, 2-18:1) transport, ER membrane-cell envelope
   phosphatidylethanolamine (1-18:0, 2-18:1) [endoplasmic reticulum membrane] <=> phosphatidylethanolamine (1-18:0, 2-18:1) [cell envelope]
   Genes: A0A109UZK0_9SACH or A0A0X8HVD5_9SACH

1154. phosphatidylethanolamine (1-18:1, 2-18:1) transport, mitochondrial membrane-ER membrane
   phosphatidylethanolamine (1-18:1, 2-18:1) [mitochondrial membrane] <=> phosphatidylethanolamine (1-18:1, 2-18:1) [endoplasmic reticulum membrane]

1155. phosphatidylethanolamine (1-18:1, 2-18:1) [endoplasmic reticulum membrane] SLIME rxn
   phosphatidylethanolamine (1-18:1, 2-18:1) [endoplasmic reticulum membrane] => 0.744046 phosphatidylethanolamine backbone [endoplasmic reticulum membrane] + 0.564934 C18:1 chain [cytoplasm]
   Note: NOTES: pseudo-reaction part of the SLIMEr formalism (PR #112); units in mg/gDWh

1156. phosphatidylethanolamine (1-18:1, 2-18:1) transport, ER membrane-lipid particle
   phosphatidylethanolamine (1-18:1, 2-18:1) [endoplasmic reticulum membrane] <=> phosphatidylethanolamine (1-18:1, 2-18:1) [lipid particle]

1157. phosphatidylethanolamine (1-18:1, 2-18:1) transport, Golgi membrane-ER membrane
   phosphatidylethanolamine (1-18:1, 2-18:1) [Golgi membrane] <=> phosphatidylethanolamine (1-18:1, 2-18:1) [endoplasmic reticulum membrane]
   Genes: A0A109UZK0_9SACH or A0A0X8HVD5_9SACH

1158. phosphatidylethanolamine (1-18:1, 2-18:1) transport, vacuolar membrane-ER membrane
   phosphatidylethanolamine (1-18:1, 2-18:1) [vacuolar membrane] <=> phosphatidylethanolamine (1-18:1, 2-18:1) [endoplasmic reticulum membrane]

1159. phosphatidylethanolamine (1-18:1, 2-18:1) transport, ER membrane-cell envelope
   phosphatidylethanolamine (1-18:1, 2-18:1) [endoplasmic reticulum membrane] <=> phosphatidylethanolamine (1-18:1, 2-18:1) [cell envelope]
   Genes: A0A109UZK0_9SACH or A0A0X8HVD5_9SACH

1160. phosphatidyl-L-serine (1-16:0, 2-16:1) transport, ER membrane-Golgi membrane
   phosphatidyl-L-serine (1-16:0, 2-16:1) [endoplasmic reticulum membrane] <=> phosphatidyl-L-serine (1-16:0, 2-16:1) [Golgi membrane]
   Genes: A0A0X8HRB5_9SACH or A0A0X8HUL3_9SACH

1161. phosphatidyl-L-serine (1-16:1, 2-16:1) transport, ER membrane-Golgi membrane
   phosphatidyl-L-serine (1-16:1, 2-16:1) [endoplasmic reticulum membrane] <=> phosphatidyl-L-serine (1-16:1, 2-16:1) [Golgi membrane]
   Genes: A0A0X8HRB5_9SACH or A0A0X8HUL3_9SACH

1162. phosphatidyl-L-serine (1-18:0, 2-16:1) transport, ER membrane-Golgi membrane
   phosphatidyl-L-serine (1-18:0, 2-16:1) [endoplasmic reticulum membrane] <=> phosphatidyl-L-serine (1-18:0, 2-16:1) [Golgi membrane]
   Genes: A0A0X8HRB5_9SACH or A0A0X8HUL3_9SACH

1163. phosphatidyl-L-serine (1-18:1, 2-16:1) transport, ER membrane-Golgi membrane
   phosphatidyl-L-serine (1-18:1, 2-16:1) [endoplasmic reticulum membrane] <=> phosphatidyl-L-serine (1-18:1, 2-16:1) [Golgi membrane]
   Genes: A0A0X8HRB5_9SACH or A0A0X8HUL3_9SACH

1164. phosphatidyl-L-serine (1-16:0, 2-18:1) transport, ER membrane-Golgi membrane
   phosphatidyl-L-serine (1-16:0, 2-18:1) [endoplasmic reticulum membrane] <=> phosphatidyl-L-serine (1-16:0, 2-18:1) [Golgi membrane]
   Genes: A0A0X8HRB5_9SACH or A0A0X8HUL3_9SACH

1165. phosphatidyl-L-serine (1-16:1, 2-18:1) transport, ER membrane-Golgi membrane
   phosphatidyl-L-serine (1-16:1, 2-18:1) [endoplasmic reticulum membrane] <=> phosphatidyl-L-serine (1-16:1, 2-18:1) [Golgi membrane]
   Genes: A0A0X8HRB5_9SACH or A0A0X8HUL3_9SACH

1166. phosphatidyl-L-serine (1-18:0, 2-18:1) transport, ER membrane-Golgi membrane
   phosphatidyl-L-serine (1-18:0, 2-18:1) [endoplasmic reticulum membrane] <=> phosphatidyl-L-serine (1-18:0, 2-18:1) [Golgi membrane]
   Genes: A0A0X8HRB5_9SACH or A0A0X8HUL3_9SACH

1167. phosphatidyl-L-serine (1-18:1, 2-18:1) transport, ER membrane-Golgi membrane
   phosphatidyl-L-serine (1-18:1, 2-18:1) [endoplasmic reticulum membrane] <=> phosphatidyl-L-serine (1-18:1, 2-18:1) [Golgi membrane]
   Genes: A0A0X8HRB5_9SACH or A0A0X8HUL3_9SACH

1168. phosphatidyl-L-serine (1-16:0, 2-16:1) transport, ER membrane-vacuolar membrane
   phosphatidyl-L-serine (1-16:0, 2-16:1) [endoplasmic reticulum membrane] <=> phosphatidyl-L-serine (1-16:0, 2-16:1) [vacuolar membrane]

1169. phosphatidyl-L-serine (1-16:1, 2-16:1) transport, ER membrane-vacuolar membrane
   phosphatidyl-L-serine (1-16:1, 2-16:1) [endoplasmic reticulum membrane] <=> phosphatidyl-L-serine (1-16:1, 2-16:1) [vacuolar membrane]

1170. phosphatidyl-L-serine (1-18:0, 2-16:1) transport, ER membrane-vacuolar membrane
   phosphatidyl-L-serine (1-18:0, 2-16:1) [endoplasmic reticulum membrane] <=> phosphatidyl-L-serine (1-18:0, 2-16:1) [vacuolar membrane]

1171. phosphatidyl-L-serine (1-18:1, 2-16:1) transport, ER membrane-vacuolar membrane
   phosphatidyl-L-serine (1-18:1, 2-16:1) [endoplasmic reticulum membrane] <=> phosphatidyl-L-serine (1-18:1, 2-16:1) [vacuolar membrane]

1172. phosphatidyl-L-serine (1-16:0, 2-18:1) transport, ER membrane-vacuolar membrane
   phosphatidyl-L-serine (1-16:0, 2-18:1) [endoplasmic reticulum membrane] <=> phosphatidyl-L-serine (1-16:0, 2-18:1) [vacuolar membrane]

1173. phosphatidyl-L-serine (1-16:1, 2-18:1) transport, ER membrane-vacuolar membrane
   phosphatidyl-L-serine (1-16:1, 2-18:1) [endoplasmic reticulum membrane] <=> phosphatidyl-L-serine (1-16:1, 2-18:1) [vacuolar membrane]

1174. phosphatidyl-L-serine (1-18:0, 2-18:1) transport, ER membrane-vacuolar membrane
   phosphatidyl-L-serine (1-18:0, 2-18:1) [endoplasmic reticulum membrane] <=> phosphatidyl-L-serine (1-18:0, 2-18:1) [vacuolar membrane]

1175. phosphatidyl-L-serine (1-18:1, 2-18:1) transport, ER membrane-vacuolar membrane
   phosphatidyl-L-serine (1-18:1, 2-18:1) [endoplasmic reticulum membrane] <=> phosphatidyl-L-serine (1-18:1, 2-18:1) [vacuolar membrane]

1176. phosphatidylcholine (1-16:0, 2-16:1) transport, ER membrane-cell envelope
   phosphatidylcholine (1-16:0, 2-16:1) [endoplasmic reticulum membrane] <=> phosphatidylcholine (1-16:0, 2-16:1) [cell envelope]

1177. phosphatidylcholine (1-16:1, 2-16:1) transport, ER membrane-cell envelope
   phosphatidylcholine (1-16:1, 2-16:1) [endoplasmic reticulum membrane] <=> phosphatidylcholine (1-16:1, 2-16:1) [cell envelope]

1178. phosphatidylcholine (1-18:0, 2-16:1) transport, ER membrane-cell envelope
   phosphatidylcholine (1-18:0, 2-16:1) [endoplasmic reticulum membrane] <=> phosphatidylcholine (1-18:0, 2-16:1) [cell envelope]

1179. phosphatidylcholine (1-18:1, 2-16:1) transport, ER membrane-cell envelope
   phosphatidylcholine (1-18:1, 2-16:1) [endoplasmic reticulum membrane] <=> phosphatidylcholine (1-18:1, 2-16:1) [cell envelope]

1180. phosphatidylcholine (1-16:0, 2-18:1) transport, ER membrane-cell envelope
   phosphatidylcholine (1-16:0, 2-18:1) [endoplasmic reticulum membrane] <=> phosphatidylcholine (1-16:0, 2-18:1) [cell envelope]

1181. phosphatidylcholine (1-16:1, 2-18:1) transport, ER membrane-cell envelope
   phosphatidylcholine (1-16:1, 2-18:1) [endoplasmic reticulum membrane] <=> phosphatidylcholine (1-16:1, 2-18:1) [cell envelope]

1182. phosphatidylcholine (1-18:0, 2-18:1) transport, ER membrane-cell envelope
   phosphatidylcholine (1-18:0, 2-18:1) [endoplasmic reticulum membrane] <=> phosphatidylcholine (1-18:0, 2-18:1) [cell envelope]

1183. phosphatidylcholine (1-18:1, 2-18:1) transport, ER membrane-cell envelope
   phosphatidylcholine (1-18:1, 2-18:1) [endoplasmic reticulum membrane] <=> phosphatidylcholine (1-18:1, 2-18:1) [cell envelope]

1184. phosphatidyl-L-serine (1-16:0, 2-16:1) transport, ER membrane-cell envelope
   phosphatidyl-L-serine (1-16:0, 2-16:1) [endoplasmic reticulum membrane] <=> phosphatidyl-L-serine (1-16:0, 2-16:1) [cell envelope]
   Genes: A0A0X8HRB5_9SACH

1185. phosphatidyl-L-serine (1-16:1, 2-16:1) transport, ER membrane-cell envelope
   phosphatidyl-L-serine (1-16:1, 2-16:1) [endoplasmic reticulum membrane] <=> phosphatidyl-L-serine (1-16:1, 2-16:1) [cell envelope]
   Genes: A0A0X8HRB5_9SACH

1186. phosphatidyl-L-serine (1-18:0, 2-16:1) transport, ER membrane-cell envelope
   phosphatidyl-L-serine (1-18:0, 2-16:1) [endoplasmic reticulum membrane] <=> phosphatidyl-L-serine (1-18:0, 2-16:1) [cell envelope]
   Genes: A0A0X8HRB5_9SACH

1187. phosphatidyl-L-serine (1-18:1, 2-16:1) transport, ER membrane-cell envelope
   phosphatidyl-L-serine (1-18:1, 2-16:1) [endoplasmic reticulum membrane] <=> phosphatidyl-L-serine (1-18:1, 2-16:1) [cell envelope]
   Genes: A0A0X8HRB5_9SACH

1188. phosphatidyl-L-serine (1-16:0, 2-18:1) transport, ER membrane-cell envelope
   phosphatidyl-L-serine (1-16:0, 2-18:1) [endoplasmic reticulum membrane] <=> phosphatidyl-L-serine (1-16:0, 2-18:1) [cell envelope]
   Genes: A0A0X8HRB5_9SACH

1189. phosphatidyl-L-serine (1-16:1, 2-18:1) transport, ER membrane-cell envelope
   phosphatidyl-L-serine (1-16:1, 2-18:1) [endoplasmic reticulum membrane] <=> phosphatidyl-L-serine (1-16:1, 2-18:1) [cell envelope]
   Genes: A0A0X8HRB5_9SACH

1190. phosphatidyl-L-serine (1-18:0, 2-18:1) transport, ER membrane-cell envelope
   phosphatidyl-L-serine (1-18:0, 2-18:1) [endoplasmic reticulum membrane] <=> phosphatidyl-L-serine (1-18:0, 2-18:1) [cell envelope]
   Genes: A0A0X8HRB5_9SACH

1191. phosphatidyl-L-serine (1-18:1, 2-18:1) transport, ER membrane-cell envelope
   phosphatidyl-L-serine (1-18:1, 2-18:1) [endoplasmic reticulum membrane] <=> phosphatidyl-L-serine (1-18:1, 2-18:1) [cell envelope]
   Genes: A0A0X8HRB5_9SACH

1192. lignoceric acid transport, cell envelope-ER membrane
   lignoceric acid [cell envelope] <=> lignoceric acid [endoplasmic reticulum membrane]

1193. lignoceric acid transport, ER membrane-lipid particle
   lignoceric acid [endoplasmic reticulum membrane] <=> lignoceric acid [lipid particle]

1194. fatty-acid--CoA ligase (lignoceric acid), lipid particle
   CoA + ATP + lignoceric acid <=> diphosphate + AMP + tetracosanoyl-CoA  (lipid particle)
   Genes: A0A0X8HV92_9SACH

1195. lignoceric acid transport, ER membrane-ER
   lignoceric acid [endoplasmic reticulum membrane] <=> lignoceric acid [endoplasmic reticulum]

1196. cerotic acid transport, cell envelope-ER membrane
   cerotic acid [cell envelope] <=> cerotic acid [endoplasmic reticulum membrane]

1197. cerotic acid transport, ER membrane-lipid particle
   cerotic acid [endoplasmic reticulum membrane] <=> cerotic acid [lipid particle]

1198. fatty-acid--CoA ligase (cerotic acid), lipid particle
   CoA + ATP + cerotic acid <=> diphosphate + AMP + hexacosanoyl-CoA  (lipid particle)
   Genes: A0A0X8HV92_9SACH

1199. cerotic acid transport, ER membrane-ER
   cerotic acid [endoplasmic reticulum membrane] <=> cerotic acid [endoplasmic reticulum]

1200. phosphatidate (1-16:0, 2-16:1) transport, cell envelope-ER membrane
   phosphatidate (1-16:0, 2-16:1) [cell envelope] <=> phosphatidate (1-16:0, 2-16:1) [endoplasmic reticulum membrane]

1201. phosphatidate (1-16:0, 2-16:1) transport, ER membrane-mitochondrial membrane
   phosphatidate (1-16:0, 2-16:1) [endoplasmic reticulum membrane] <=> phosphatidate (1-16:0, 2-16:1) [mitochondrial membrane]

1202. phosphatidate (1-16:0, 2-16:1) transport, ER membrane-Golgi membrane
   phosphatidate (1-16:0, 2-16:1) [endoplasmic reticulum membrane] <=> phosphatidate (1-16:0, 2-16:1) [Golgi membrane]

1203. PA kinase (1-16:0, 2-16:1), Golgi membrane
   phosphatidate (1-16:0, 2-16:1) + ATP <=> ADP + 1,2-diacylglycerol 3-diphosphate (1-16:0, 2-16:1)  (Golgi membrane)

1204. phosphatidate (1-16:0, 2-16:1) transport, ER membrane-vacuolar membrane
   phosphatidate (1-16:0, 2-16:1) [endoplasmic reticulum membrane] <=> phosphatidate (1-16:0, 2-16:1) [vacuolar membrane]

1205. PA kinase (1-16:0, 2-16:1), vacuolar membrane
   phosphatidate (1-16:0, 2-16:1) + ATP <=> ADP + 1,2-diacylglycerol 3-diphosphate (1-16:0, 2-16:1)  (vacuolar membrane)

1206. phosphatidate (1-16:0, 2-16:1) [endoplasmic reticulum membrane] SLIME rxn
   phosphatidate (1-16:0, 2-16:1) [endoplasmic reticulum membrane] => 0.64487 phosphatidate backbone [endoplasmic reticulum membrane] + 0.256429 C16:0 chain [cytoplasm] + 0.254413 C16:1 chain [cytoplasm]
   Note: NOTES: pseudo-reaction part of the SLIMEr formalism (PR #112); units in mg/gDWh

1207. phosphatidate (1-16:1, 2-16:1) transport, cell envelope-ER membrane
   phosphatidate (1-16:1, 2-16:1) [cell envelope] <=> phosphatidate (1-16:1, 2-16:1) [endoplasmic reticulum membrane]

1208. phosphatidate (1-16:1, 2-16:1) transport, ER membrane-mitochondrial membrane
   phosphatidate (1-16:1, 2-16:1) [endoplasmic reticulum membrane] <=> phosphatidate (1-16:1, 2-16:1) [mitochondrial membrane]

1209. phosphatidate (1-16:1, 2-16:1) transport, ER membrane-Golgi membrane
   phosphatidate (1-16:1, 2-16:1) [endoplasmic reticulum membrane] <=> phosphatidate (1-16:1, 2-16:1) [Golgi membrane]

1210. PA kinase (1-16:1, 2-16:1), Golgi membrane
   phosphatidate (1-16:1, 2-16:1) + ATP <=> ADP + 1,2-diacylglycerol 3-diphosphate (1-16:1, 2-16:1)  (Golgi membrane)

1211. phosphatidate (1-16:1, 2-16:1) transport, ER membrane-vacuolar membrane
   phosphatidate (1-16:1, 2-16:1) [endoplasmic reticulum membrane] <=> phosphatidate (1-16:1, 2-16:1) [vacuolar membrane]

1212. PA kinase (1-16:1, 2-16:1), vacuolar membrane
   phosphatidate (1-16:1, 2-16:1) + ATP <=> ADP + 1,2-diacylglycerol 3-diphosphate (1-16:1, 2-16:1)  (vacuolar membrane)

1213. phosphatidate (1-16:1, 2-16:1) [endoplasmic reticulum membrane] SLIME rxn
   phosphatidate (1-16:1, 2-16:1) [endoplasmic reticulum membrane] => 0.64487 phosphatidate backbone [endoplasmic reticulum membrane] + 0.508826 C16:1 chain [cytoplasm]
   Note: NOTES: pseudo-reaction part of the SLIMEr formalism (PR #112); units in mg/gDWh

1214. phosphatidate (1-18:0, 2-16:1) transport, cell envelope-ER membrane
   phosphatidate (1-18:0, 2-16:1) [cell envelope] <=> phosphatidate (1-18:0, 2-16:1) [endoplasmic reticulum membrane]

1215. phosphatidate (1-18:0, 2-16:1) transport, ER membrane-mitochondrial membrane
   phosphatidate (1-18:0, 2-16:1) [endoplasmic reticulum membrane] <=> phosphatidate (1-18:0, 2-16:1) [mitochondrial membrane]

1216. phosphatidate (1-18:0, 2-16:1) transport, ER membrane-Golgi membrane
   phosphatidate (1-18:0, 2-16:1) [endoplasmic reticulum membrane] <=> phosphatidate (1-18:0, 2-16:1) [Golgi membrane]

1217. PA kinase (1-18:0, 2-16:1), Golgi membrane
   phosphatidate (1-18:0, 2-16:1) + ATP <=> ADP + 1,2-diacylglycerol 3-diphosphate (1-18:0, 2-16:1)  (Golgi membrane)

1218. phosphatidate (1-18:0, 2-16:1) transport, ER membrane-vacuolar membrane
   phosphatidate (1-18:0, 2-16:1) [endoplasmic reticulum membrane] <=> phosphatidate (1-18:0, 2-16:1) [vacuolar membrane]

1219. PA kinase (1-18:0, 2-16:1), vacuolar membrane
   phosphatidate (1-18:0, 2-16:1) + ATP <=> ADP + 1,2-diacylglycerol 3-diphosphate (1-18:0, 2-16:1)  (vacuolar membrane)

1220. phosphatidate (1-18:0, 2-16:1) [endoplasmic reticulum membrane] SLIME rxn
   phosphatidate (1-18:0, 2-16:1) [endoplasmic reticulum membrane] => 0.67494 phosphatidate backbone [endoplasmic reticulum membrane] + 0.254413 C16:1 chain [cytoplasm] + 0.284483 C18:0 chain [cytoplasm]
   Note: NOTES: pseudo-reaction part of the SLIMEr formalism (PR #112); units in mg/gDWh

1221. phosphatidate (1-18:1, 2-16:1) transport, cell envelope-ER membrane
   phosphatidate (1-18:1, 2-16:1) [cell envelope] <=> phosphatidate (1-18:1, 2-16:1) [endoplasmic reticulum membrane]

1222. phosphatidate (1-18:1, 2-16:1) transport, ER membrane-mitochondrial membrane
   phosphatidate (1-18:1, 2-16:1) [endoplasmic reticulum membrane] <=> phosphatidate (1-18:1, 2-16:1) [mitochondrial membrane]

1223. phosphatidate (1-18:1, 2-16:1) transport, ER membrane-Golgi membrane
   phosphatidate (1-18:1, 2-16:1) [endoplasmic reticulum membrane] <=> phosphatidate (1-18:1, 2-16:1) [Golgi membrane]

1224. PA kinase (1-18:1, 2-16:1), Golgi membrane
   phosphatidate (1-18:1, 2-16:1) + ATP <=> ADP + 1,2-diacylglycerol 3-diphosphate (1-18:1, 2-16:1)  (Golgi membrane)

1225. phosphatidate (1-18:1, 2-16:1) transport, ER membrane-vacuolar membrane
   phosphatidate (1-18:1, 2-16:1) [endoplasmic reticulum membrane] <=> phosphatidate (1-18:1, 2-16:1) [vacuolar membrane]

1226. PA kinase (1-18:1, 2-16:1), vacuolar membrane
   phosphatidate (1-18:1, 2-16:1) + ATP <=> ADP + 1,2-diacylglycerol 3-diphosphate (1-18:1, 2-16:1)  (vacuolar membrane)

1227. phosphatidate (1-18:1, 2-16:1) [endoplasmic reticulum membrane] SLIME rxn
   phosphatidate (1-18:1, 2-16:1) [endoplasmic reticulum membrane] => 0.672924 phosphatidate backbone [endoplasmic reticulum membrane] + 0.254413 C16:1 chain [cytoplasm] + 0.282467 C18:1 chain [cytoplasm]
   Note: NOTES: pseudo-reaction part of the SLIMEr formalism (PR #112); units in mg/gDWh

1228. 1-phosphatidyl-1D-myo-inositol 4-phosphate (1-16:0, 2-16:1) transport, cell envelope-ER membrane
   1-phosphatidyl-1D-myo-inositol 4-phosphate (1-16:0, 2-16:1) [cell envelope] <=> 1-phosphatidyl-1D-myo-inositol 4-phosphate (1-16:0, 2-16:1) [endoplasmic reticulum membrane]

1229. 1-phosphatidyl-1D-myo-inositol 4-phosphate (1-16:1, 2-16:1) transport, cell envelope-ER membrane
   1-phosphatidyl-1D-myo-inositol 4-phosphate (1-16:1, 2-16:1) [cell envelope] <=> 1-phosphatidyl-1D-myo-inositol 4-phosphate (1-16:1, 2-16:1) [endoplasmic reticulum membrane]

1230. 1-phosphatidyl-1D-myo-inositol 4-phosphate (1-18:0, 2-16:1) transport, cell envelope-ER membrane
   1-phosphatidyl-1D-myo-inositol 4-phosphate (1-18:0, 2-16:1) [cell envelope] <=> 1-phosphatidyl-1D-myo-inositol 4-phosphate (1-18:0, 2-16:1) [endoplasmic reticulum membrane]

1231. 1-phosphatidyl-1D-myo-inositol 4-phosphate (1-18:1, 2-16:1) transport, cell envelope-ER membrane
   1-phosphatidyl-1D-myo-inositol 4-phosphate (1-18:1, 2-16:1) [cell envelope] <=> 1-phosphatidyl-1D-myo-inositol 4-phosphate (1-18:1, 2-16:1) [endoplasmic reticulum membrane]

1232. 1-phosphatidyl-1D-myo-inositol 4-phosphate (1-16:0, 2-18:1) transport, cell envelope-ER membrane
   1-phosphatidyl-1D-myo-inositol 4-phosphate (1-16:0, 2-18:1) [cell envelope] <=> 1-phosphatidyl-1D-myo-inositol 4-phosphate (1-16:0, 2-18:1) [endoplasmic reticulum membrane]

1233. 1-phosphatidyl-1D-myo-inositol 4-phosphate (1-16:1, 2-18:1) transport, cell envelope-ER membrane
   1-phosphatidyl-1D-myo-inositol 4-phosphate (1-16:1, 2-18:1) [cell envelope] <=> 1-phosphatidyl-1D-myo-inositol 4-phosphate (1-16:1, 2-18:1) [endoplasmic reticulum membrane]

1234. 1-phosphatidyl-1D-myo-inositol 4-phosphate (1-18:0, 2-18:1) transport, cell envelope-ER membrane
   1-phosphatidyl-1D-myo-inositol 4-phosphate (1-18:0, 2-18:1) [cell envelope] <=> 1-phosphatidyl-1D-myo-inositol 4-phosphate (1-18:0, 2-18:1) [endoplasmic reticulum membrane]

1235. 1-phosphatidyl-1D-myo-inositol 4-phosphate (1-18:1, 2-18:1) transport, cell envelope-ER membrane
   1-phosphatidyl-1D-myo-inositol 4-phosphate (1-18:1, 2-18:1) [cell envelope] <=> 1-phosphatidyl-1D-myo-inositol 4-phosphate (1-18:1, 2-18:1) [endoplasmic reticulum membrane]

1236. 1-phosphatidyl-1D-myo-inositol 4,5-bisphosphate (1-16:0, 2-16:1) transport, cell envelope-ER membrane
   1-phosphatidyl-1D-myo-inositol 4,5-bisphosphate (1-16:0, 2-16:1) [cell envelope] <=> 1-phosphatidyl-1D-myo-inositol 4,5-bisphosphate (1-16:0, 2-16:1) [endoplasmic reticulum membrane]

1237. 1-phosphatidyl-1D-myo-inositol 4,5-bisphosphate (1-16:1, 2-16:1) transport, cell envelope-ER membrane
   1-phosphatidyl-1D-myo-inositol 4,5-bisphosphate (1-16:1, 2-16:1) [cell envelope] <=> 1-phosphatidyl-1D-myo-inositol 4,5-bisphosphate (1-16:1, 2-16:1) [endoplasmic reticulum membrane]

1238. 1-phosphatidyl-1D-myo-inositol 4,5-bisphosphate (1-18:0, 2-16:1) transport, cell envelope-ER membrane
   1-phosphatidyl-1D-myo-inositol 4,5-bisphosphate (1-18:0, 2-16:1) [cell envelope] <=> 1-phosphatidyl-1D-myo-inositol 4,5-bisphosphate (1-18:0, 2-16:1) [endoplasmic reticulum membrane]

1239. 1-phosphatidyl-1D-myo-inositol 4,5-bisphosphate (1-18:1, 2-16:1) transport, cell envelope-ER membrane
   1-phosphatidyl-1D-myo-inositol 4,5-bisphosphate (1-18:1, 2-16:1) [cell envelope] <=> 1-phosphatidyl-1D-myo-inositol 4,5-bisphosphate (1-18:1, 2-16:1) [endoplasmic reticulum membrane]

1240. 1-phosphatidyl-1D-myo-inositol 4,5-bisphosphate (1-16:0, 2-18:1) transport, cell envelope-ER membrane
   1-phosphatidyl-1D-myo-inositol 4,5-bisphosphate (1-16:0, 2-18:1) [cell envelope] <=> 1-phosphatidyl-1D-myo-inositol 4,5-bisphosphate (1-16:0, 2-18:1) [endoplasmic reticulum membrane]

1241. 1-phosphatidyl-1D-myo-inositol 4,5-bisphosphate (1-16:1, 2-18:1) transport, cell envelope-ER membrane
   1-phosphatidyl-1D-myo-inositol 4,5-bisphosphate (1-16:1, 2-18:1) [cell envelope] <=> 1-phosphatidyl-1D-myo-inositol 4,5-bisphosphate (1-16:1, 2-18:1) [endoplasmic reticulum membrane]

1242. 1-phosphatidyl-1D-myo-inositol 4,5-bisphosphate (1-18:0, 2-18:1) transport, cell envelope-ER membrane
   1-phosphatidyl-1D-myo-inositol 4,5-bisphosphate (1-18:0, 2-18:1) [cell envelope] <=> 1-phosphatidyl-1D-myo-inositol 4,5-bisphosphate (1-18:0, 2-18:1) [endoplasmic reticulum membrane]

1243. 1-phosphatidyl-1D-myo-inositol 4,5-bisphosphate (1-18:1, 2-18:1) transport, cell envelope-ER membrane
   1-phosphatidyl-1D-myo-inositol 4,5-bisphosphate (1-18:1, 2-18:1) [cell envelope] <=> 1-phosphatidyl-1D-myo-inositol 4,5-bisphosphate (1-18:1, 2-18:1) [endoplasmic reticulum membrane]

1244. zymosteryl palmitoleate transport, ER membrane-cell envelope
   zymosteryl palmitoleate [endoplasmic reticulum membrane] <=> zymosteryl palmitoleate [cell envelope]

1245. zymosteryl ester hydrolase (16:1), cell envelope, EC 3.1.1.13
   H2O + zymosteryl palmitoleate => H+ + zymosterol + palmitoleate  (cell envelope)
   Genes: A0A109V0S7_9SACH

1246. zymosteryl oleate transport, ER membrane-cell envelope
   zymosteryl oleate [endoplasmic reticulum membrane] <=> zymosteryl oleate [cell envelope]

1247. zymosteryl ester hydrolase (18:1), cell envelope, EC 3.1.1.13
   H2O + zymosteryl oleate => H+ + zymosterol + oleate  (cell envelope)
   Genes: A0A109V0S7_9SACH

1248. phosphate transport, ER-ER membrane
   phosphate [endoplasmic reticulum] => phosphate [endoplasmic reticulum membrane]

1249. 1-phosphatidyl-1D-myo-inositol 3,5-bisphosphate (1-16:0, 2-16:1) transport, vacuolar membrane-cell envelope
   1-phosphatidyl-1D-myo-inositol 3,5-bisphosphate (1-16:0, 2-16:1) [vacuolar membrane] <=> 1-phosphatidyl-1D-myo-inositol 3,5-bisphosphate (1-16:0, 2-16:1) [cell envelope]

1250. 1-phosphatidyl-1D-myo-inositol 3,5-bisphosphate (1-16:1, 2-16:1) transport, vacuolar membrane-cell envelope
   1-phosphatidyl-1D-myo-inositol 3,5-bisphosphate (1-16:1, 2-16:1) [vacuolar membrane] <=> 1-phosphatidyl-1D-myo-inositol 3,5-bisphosphate (1-16:1, 2-16:1) [cell envelope]

1251. 1-phosphatidyl-1D-myo-inositol 3,5-bisphosphate (1-18:0, 2-16:1) transport, vacuolar membrane-cell envelope
   1-phosphatidyl-1D-myo-inositol 3,5-bisphosphate (1-18:0, 2-16:1) [vacuolar membrane] <=> 1-phosphatidyl-1D-myo-inositol 3,5-bisphosphate (1-18:0, 2-16:1) [cell envelope]

1252. 1-phosphatidyl-1D-myo-inositol 3,5-bisphosphate (1-18:1, 2-16:1) transport, vacuolar membrane-cell envelope
   1-phosphatidyl-1D-myo-inositol 3,5-bisphosphate (1-18:1, 2-16:1) [vacuolar membrane] <=> 1-phosphatidyl-1D-myo-inositol 3,5-bisphosphate (1-18:1, 2-16:1) [cell envelope]

1253. 1-phosphatidyl-1D-myo-inositol 3,5-bisphosphate (1-16:0, 2-18:1) transport, vacuolar membrane-cell envelope
   1-phosphatidyl-1D-myo-inositol 3,5-bisphosphate (1-16:0, 2-18:1) [vacuolar membrane] <=> 1-phosphatidyl-1D-myo-inositol 3,5-bisphosphate (1-16:0, 2-18:1) [cell envelope]

1254. 1-phosphatidyl-1D-myo-inositol 3,5-bisphosphate (1-16:1, 2-18:1) transport, vacuolar membrane-cell envelope
   1-phosphatidyl-1D-myo-inositol 3,5-bisphosphate (1-16:1, 2-18:1) [vacuolar membrane] <=> 1-phosphatidyl-1D-myo-inositol 3,5-bisphosphate (1-16:1, 2-18:1) [cell envelope]

1255. 1-phosphatidyl-1D-myo-inositol 3,5-bisphosphate (1-18:0, 2-18:1) transport, vacuolar membrane-cell envelope
   1-phosphatidyl-1D-myo-inositol 3,5-bisphosphate (1-18:0, 2-18:1) [vacuolar membrane] <=> 1-phosphatidyl-1D-myo-inositol 3,5-bisphosphate (1-18:0, 2-18:1) [cell envelope]

1256. 1-phosphatidyl-1D-myo-inositol 3,5-bisphosphate (1-18:1, 2-18:1) transport, vacuolar membrane-cell envelope
   1-phosphatidyl-1D-myo-inositol 3,5-bisphosphate (1-18:1, 2-18:1) [vacuolar membrane] <=> 1-phosphatidyl-1D-myo-inositol 3,5-bisphosphate (1-18:1, 2-18:1) [cell envelope]

1257. H+ transport, mitochondrion-mitochondrial membrane
   H+ [mitochondrion] <=> H+ [mitochondrial membrane]

1258. CMP transport, mitochondrion-mitochondrial membrane
   CMP [mitochondrion] <=> CMP [mitochondrial membrane]
   Genes: A0A0X8HSX4_9SACH

1259. phosphate transport, mitochondrion-mitochondrial membrane
   phosphate [mitochondrion] <=> phosphate [mitochondrial membrane]
   Genes: A0A0X8HT66_9SACH

1260. diphosphate transport, mitochondrion-mitochondrial membrane
   diphosphate [mitochondrion] <=> diphosphate [mitochondrial membrane]

1261. non-growth associated maintenance reaction
   ATP + H2O => ADP + H+ + phosphate  (cytoplasm)

1262. ceramide-1 (C24) [Golgi] SLIME rxn
   ceramide-1 (C24) [Golgi] => 0.652142 ceramide backbone [Golgi] + 0.284483 C18:0 chain [cytoplasm] + 0.368644 C24:0 chain [cytoplasm]
   Note: NOTES: pseudo-reaction part of the SLIMEr formalism (PR #112); units in mg/gDWh

1263. ceramide-1 (C26) [Golgi] SLIME rxn
   ceramide-1 (C26) [Golgi] => 0.680196 ceramide backbone [Golgi] + 0.284483 C18:0 chain [cytoplasm] + 0.396698 C26:0 chain [cytoplasm]
   Note: NOTES: pseudo-reaction part of the SLIMEr formalism (PR #112); units in mg/gDWh

1264. ceramide-2 (C24) [Golgi] SLIME rxn
   ceramide-2 (C24) [Golgi] => 0.668141 ceramide backbone [Golgi] + 0.284483 C18:0 chain [cytoplasm] + 0.368644 C24:0 chain [cytoplasm]
   Note: NOTES: pseudo-reaction part of the SLIMEr formalism (PR #112); units in mg/gDWh

1265. ceramide-2 (C26) [Golgi] SLIME rxn
   ceramide-2 (C26) [Golgi] => 0.696195 ceramide backbone [Golgi] + 0.284483 C18:0 chain [cytoplasm] + 0.396698 C26:0 chain [cytoplasm]
   Note: NOTES: pseudo-reaction part of the SLIMEr formalism (PR #112); units in mg/gDWh

1266. ceramide-4 (C24) [Golgi] SLIME rxn
   ceramide-4 (C24) [Golgi] => 0.70014 ceramide backbone [Golgi] + 0.284483 C18:0 chain [cytoplasm] + 0.368644 C24:0 chain [cytoplasm]
   Note: NOTES: pseudo-reaction part of the SLIMEr formalism (PR #112); units in mg/gDWh

1267. ceramide-4 (C26) [Golgi] SLIME rxn
   ceramide-4 (C26) [Golgi] => 0.728194 ceramide backbone [Golgi] + 0.284483 C18:0 chain [cytoplasm] + 0.396698 C26:0 chain [cytoplasm]
   Note: NOTES: pseudo-reaction part of the SLIMEr formalism (PR #112); units in mg/gDWh

1268. phytosphingosine [endoplasmic reticulum] SLIME rxn
   phytosphingosine [endoplasmic reticulum] => 0.317513 long-chain base backbone [endoplasmic reticulum] + 0.284483 C18:0 chain [cytoplasm]
   Note: NOTES: pseudo-reaction part of the SLIMEr formalism (PR #112); units in mg/gDWh

1269. long-chain base transport
   long-chain base backbone [endoplasmic reticulum] => long-chain base backbone [cytoplasm]
   Note: NOTES: pseudo-reaction part of the SLIMEr formalism (PR #112); units in mg/gDWh

1270. phytosphingosine 1-phosphate [endoplasmic reticulum] SLIME rxn
   phytosphingosine 1-phosphate [endoplasmic reticulum] => 0.397493 long-chain base phosphate backbone [endoplasmic reticulum] + 0.284483 C18:0 chain [cytoplasm]
   Note: NOTES: pseudo-reaction part of the SLIMEr formalism (PR #112); units in mg/gDWh

1271. long-chain base phosphate transport
   long-chain base phosphate backbone [endoplasmic reticulum] => long-chain base phosphate backbone [cytoplasm]
   Note: NOTES: pseudo-reaction part of the SLIMEr formalism (PR #112); units in mg/gDWh

1272. sphinganine [endoplasmic reticulum] SLIME rxn
   sphinganine [endoplasmic reticulum] => 0.302521 long-chain base backbone [endoplasmic reticulum] + 0.284483 C18:0 chain [cytoplasm]
   Note: NOTES: pseudo-reaction part of the SLIMEr formalism (PR #112); units in mg/gDWh

1273. sphinganine 1-phosphate [endoplasmic reticulum] SLIME rxn
   sphinganine 1-phosphate [endoplasmic reticulum] => 0.380485 long-chain base phosphate backbone [endoplasmic reticulum] + 0.284483 C18:0 chain [cytoplasm]
   Note: NOTES: pseudo-reaction part of the SLIMEr formalism (PR #112); units in mg/gDWh

1274. sn-2-acyl-1-lysophosphatidylinositol (16:1) [endoplasmic reticulum membrane] SLIME rxn
   sn-2-acyl-1-lysophosphatidylinositol (16:1) [endoplasmic reticulum membrane] => 0.564567 sn-2-acyl-1-lysophosphatidylinositol backbone [endoplasmic reticulum membrane] + 0.254413 C16:1 chain [cytoplasm]
   Note: NOTES: pseudo-reaction part of the SLIMEr formalism (PR #112); units in mg/gDWh

1275. sn-2-acyl-1-lysophosphatidylinositol transport
   sn-2-acyl-1-lysophosphatidylinositol backbone [endoplasmic reticulum membrane] => sn-2-acyl-1-lysophosphatidylinositol backbone [cytoplasm]
   Note: NOTES: pseudo-reaction part of the SLIMEr formalism (PR #112); units in mg/gDWh

1276. sn-2-acyl-1-lysophosphatidylinositol (18:1) [endoplasmic reticulum membrane] SLIME rxn
   sn-2-acyl-1-lysophosphatidylinositol (18:1) [endoplasmic reticulum membrane] => 0.592621 sn-2-acyl-1-lysophosphatidylinositol backbone [endoplasmic reticulum membrane] + 0.282467 C18:1 chain [cytoplasm]
   Note: NOTES: pseudo-reaction part of the SLIMEr formalism (PR #112); units in mg/gDWh

1277. phosphatidylglycerol (1-16:0, 2-16:1) [mitochondrial membrane] SLIME rxn
   phosphatidylglycerol (1-16:0, 2-16:1) [mitochondrial membrane] => 0.720965 phosphatidylglycerol backbone [mitochondrial membrane] + 0.256429 C16:0 chain [cytoplasm] + 0.254413 C16:1 chain [cytoplasm]
   Note: NOTES: pseudo-reaction part of the SLIMEr formalism (PR #112); units in mg/gDWh

1278. phosphatidylglycerol transport
   phosphatidylglycerol backbone [mitochondrial membrane] => phosphatidylglycerol backbone [cytoplasm]
   Note: NOTES: pseudo-reaction part of the SLIMEr formalism (PR #112); units in mg/gDWh

1279. phosphatidylglycerol (1-16:1, 2-16:1) [mitochondrial membrane] SLIME rxn
   phosphatidylglycerol (1-16:1, 2-16:1) [mitochondrial membrane] => 0.71895 phosphatidylglycerol backbone [mitochondrial membrane] + 0.508826 C16:1 chain [cytoplasm]
   Note: NOTES: pseudo-reaction part of the SLIMEr formalism (PR #112); units in mg/gDWh

1280. phosphatidylglycerol (1-18:0, 2-16:1) [mitochondrial membrane] SLIME rxn
   phosphatidylglycerol (1-18:0, 2-16:1) [mitochondrial membrane] => 0.749019 phosphatidylglycerol backbone [mitochondrial membrane] + 0.254413 C16:1 chain [cytoplasm] + 0.284483 C18:0 chain [cytoplasm]
   Note: NOTES: pseudo-reaction part of the SLIMEr formalism (PR #112); units in mg/gDWh

1281. phosphatidylglycerol (1-18:1, 2-16:1) [mitochondrial membrane] SLIME rxn
   phosphatidylglycerol (1-18:1, 2-16:1) [mitochondrial membrane] => 0.747003 phosphatidylglycerol backbone [mitochondrial membrane] + 0.254413 C16:1 chain [cytoplasm] + 0.282467 C18:1 chain [cytoplasm]
   Note: NOTES: pseudo-reaction part of the SLIMEr formalism (PR #112); units in mg/gDWh

1282. phosphatidylglycerol (1-16:0, 2-18:1) [mitochondrial membrane] SLIME rxn
   phosphatidylglycerol (1-16:0, 2-18:1) [mitochondrial membrane] => 0.749019 phosphatidylglycerol backbone [mitochondrial membrane] + 0.256429 C16:0 chain [cytoplasm] + 0.282467 C18:1 chain [cytoplasm]
   Note: NOTES: pseudo-reaction part of the SLIMEr formalism (PR #112); units in mg/gDWh

1283. phosphatidylglycerol (1-16:1, 2-18:1) [mitochondrial membrane] SLIME rxn
   phosphatidylglycerol (1-16:1, 2-18:1) [mitochondrial membrane] => 0.747003 phosphatidylglycerol backbone [mitochondrial membrane] + 0.254413 C16:1 chain [cytoplasm] + 0.282467 C18:1 chain [cytoplasm]
   Note: NOTES: pseudo-reaction part of the SLIMEr formalism (PR #112); units in mg/gDWh

1284. cardiolipin (1-16:0, 2-16:1, 3-16:0, 4-16:1) [mitochondrial membrane] SLIME rxn
   cardiolipin (1-16:0, 2-16:1, 3-16:0, 4-16:1) [mitochondrial membrane] => 1.35185 cardiolipin backbone [mitochondrial membrane] + 0.512858 C16:0 chain [cytoplasm] + 0.508826 C16:1 chain [cytoplasm]
   Note: NOTES: pseudo-reaction part of the SLIMEr formalism (PR #112); units in mg/gDWh

1285. cardiolipin transport
   cardiolipin backbone [mitochondrial membrane] => cardiolipin backbone [cytoplasm]
   Note: NOTES: pseudo-reaction part of the SLIMEr formalism (PR #112); units in mg/gDWh

1286. cardiolipin (1-16:0, 2-16:1, 3-16:1, 4-16:1) [mitochondrial membrane] SLIME rxn
   cardiolipin (1-16:0, 2-16:1, 3-16:1, 4-16:1) [mitochondrial membrane] => 1.34782 cardiolipin backbone [mitochondrial membrane] + 0.256429 C16:0 chain [cytoplasm] + 0.763239 C16:1 chain [cytoplasm]
   Note: NOTES: pseudo-reaction part of the SLIMEr formalism (PR #112); units in mg/gDWh